Organism: Asparagus officinalis
Source: MapMan bin assignment (PLAZA 5.0)

Factor (1):
evm.TU.AsparagusV1_02.2110.V1.1

Factor (1):
evm.TU.AsparagusV1_03.857.V1.1

Factor (1):
evm.TU.AsparagusV1_05.646.V1.1

Stabilizing factor (2):
evm.TU.AsparagusV1_02.579.V1.1, evm.TU.AsparagusV1_02.573.V1.1

Factor (2):
evm.TU.AsparagusV1_04.2533.V1.1, evm.TU.AsparagusV1_10.60.V1.1

Chaperone-like factor (1):
evm.TU.AsparagusV1_06.1820.V1.1

Factor (1):
evm.TU.AsparagusV1_05.423.V1.1

Factor (2):
evm.TU.AsparagusV1_10.288.V1.1, evm.TU.AsparagusV1_10.230.V1.1

PsbA-translation activator (1):
evm.TU.AsparagusV1_05.897.V1.1

Factor (1):
evm.TU.AsparagusV1_01.1271.V1.1

PsbJ/psbN-translation activator (1):
evm.TU.AsparagusV1_09.1240.V1.1

Thioredoxin (5):
evm.TU.AsparagusV1_01.913.V1.1, evm.TU.AsparagusV1_02.630.V1.1, evm.TU.AsparagusV1_02.738.V1.1, evm.TU.AsparagusV1_04.2913.V1.1, evm.TU.AsparagusV1_04.768.V1.1

LHCII-stabilizing factor (4):
evm.TU.AsparagusV1_04.1548.V1.1, evm.TU.AsparagusV1_07.648.V1.1, evm.TU.AsparagusV1_04.3160.V1.1, evm.TU.AsparagusV1_10.820.V1.1

Membrane fusion protein (1):
evm.TU.AsparagusV1_02.1826.V1.1

Thylakoid biogenesis factor (2):
evm.TU.AsparagusV1_06.563.V1.1 evm.TU.AsparagusV1_06.564.V1.1

Protein-folding catalyst (1):
evm.TU.AsparagusV1_04.3223.V1.1

Factor (1):
evm.TU.AsparagusV1_01.1025.V1.1

Factor (1):
evm.TU.AsparagusV1_01.672.V1.1

Factor (1):
evm.TU.AsparagusV1_01.985.V1.1

Factor (1):
evm.TU.AsparagusV1_01.1409.V1.1

HCF244-OHP factor complex (4):
evm.TU.AsparagusV1_02.111.V1.1 evm.TU.AsparagusV1_01.2217.V1.1 evm.TU.AsparagusV1_07.2411.V1.1 evm.TU.AsparagusV1_08.604.V1.1

Regulatory protein (1):
evm.TU.AsparagusV1_03.2244.V1.1

Regulatory protein (1):
evm.TU.AsparagusV1_10.1870.V1.1

MapMan bin: Photosynthesis > photophosphorylation > photosystem II > assembly
Identifier: 1.1.1.3
Parent bin: Photosynthesis > photophosphorylation > photosystem II
Child terms with annotated genes: Photosynthesis > photophosphorylation > photosystem II > assembly > assembly factor (LPA1) (1); Photosynthesis > photophosphorylation > photosystem II > assembly > assembly factor (Psb29) (1); Photosynthesis > photophosphorylation > photosystem II > assembly > assembly factor (Psb32) (1); Photosynthesis > photophosphorylation > photosystem II > assembly > stabilizing factor (Psb33) (2); Photosynthesis > photophosphorylation > photosystem II > assembly > assembly factor (PAM68) (2); Photosynthesis > photophosphorylation > photosystem II > assembly > chaperone-like assembly factor (SCO2/CYO1) (1); Photosynthesis > photophosphorylation > photosystem II > assembly > assembly factor (TerC) (1); Photosynthesis > photophosphorylation > photosystem II > assembly > assembly factor (LTO1) (2); Photosynthesis > photophosphorylation > photosystem II > assembly > psbA-translation activator (HCF173) (1); Photosynthesis > photophosphorylation > photosystem II > assembly > assembly factor (LPA2) (1); Photosynthesis > photophosphorylation > photosystem II > assembly > psbJ/psbN-translation activator (LPE1) (1); Photosynthesis > photophosphorylation > photosystem II > assembly > thioredoxin (TRX-M) (5); Photosynthesis > photophosphorylation > photosystem II > assembly > LHCII-stabilizing factor  (SEP3) (4); Photosynthesis > photophosphorylation > photosystem II > assembly > membrane fusion protein (VIPP) (1); Photosynthesis > photophosphorylation > photosystem II > assembly > thylakoid biogenesis factor (CPSFL1) (2); Photosynthesis > photophosphorylation > photosystem II > assembly > protein-folding catalyst (FKBP20-2) (1); Photosynthesis > photophosphorylation > photosystem II > assembly > assembly factor (LPA3) (1); Photosynthesis > photophosphorylation > photosystem II > assembly > assembly factor (HCF106) (1); Photosynthesis > photophosphorylation > photosystem II > assembly > assembly factor (HCF136) (1); Photosynthesis > photophosphorylation > photosystem II > assembly > assembly factor (HCF243) (1); Photosynthesis > photophosphorylation > photosystem II > assembly > HCF244-OHP assembly factor complex (4); Photosynthesis > photophosphorylation > photosystem II > assembly > regulatory protein (Psb27) (1); Photosynthesis > photophosphorylation > photosystem II > assembly > regulatory protein (Psb28) (1)
